A KEGG organism pathway
Organism: Nomascus leucogenys (northern white-cheeked gibbon) (Eukaryotes > Animals > Mammals > Primates)
Genes are placed on KEGG's reference pathway by orthology. The organism may not use every step.

## Interactions and regulation (reference wiring, genes placed by orthology)
Key: -> activation, -| inhibition, => induced expression, =| repressed expression, --- binding, -+- dissociation, ..> indirect effect, -/- lost interaction, ... state change.
CLTA group (CLTA, CLTB, CLTCL1, CLTC) --- AP2A2 group (AP2A2, AP2A1, AP2B1, AP2M1, AP2S1)
RAB3A --- RIMS1
STXBP1 --- STX1A group (STX1A, STX2, STX3, STX1B)
STX1A group --- SNAP25
VAMP2 --- STX1A group
Calcium cation --- SYT1
STX1A group --- VAMP2

## Genes
DNM3 (100594555): dynamin-3 isoform X6 [K01528; EC 3.6.5.5]
DNM1 (100599465): dynamin-1 isoform X1 [K01528; EC 3.6.5.5]
ATP6V1H (100587992): V-type proton ATPase subunit H isoform X1 [K02144]
ATP6V1A (100591065): V-type proton ATPase catalytic subunit A [K02145; EC 7.1.2.2]
ATP6V0D2 (100580060): V-type proton ATPase subunit d 2 [K02146]
ATP6V0D1 (100583598): V-type proton ATPase subunit d 1 [K02146]
ATP6V1B1 (100581139): V-type proton ATPase subunit B, kidney isoform [K02147]
ATP6V1B2 (100589839): V-type proton ATPase subunit B, brain isoform [K02147]
ATP6V1C2 (100592578): V-type proton ATPase subunit C 2 isoform X1 [K02148]
ATP6V1C1 (100602458): V-type proton ATPase subunit C 1 [K02148]
ATP6V1D (100587148): V-type proton ATPase subunit D [K02149]
ATP6V1E1 (100593410): V-type proton ATPase subunit E 1 [K02150]
ATP6V1E2 (100607588): V-type proton ATPase subunit E 2 [K02150]
ATP6V1F (100595027): V-type proton ATPase subunit F isoform X1 [K02151]
ATP6V1G2 (100581626): V-type proton ATPase subunit G 2 [K02152]
ATP6V1G1 (100596071): V-type proton ATPase subunit G 1 [K02152]
ATP6V1G3 (100605208): V-type proton ATPase subunit G 3 isoform X2 [K02152]
100590961: V-type proton ATPase subunit e 2 [K02153]
ATP6V0E1 (100592479): V-type proton ATPase subunit e 1 [K02153]
TCIRG1 (100583652): V-type proton ATPase 116 kDa subunit a isoform X1 [K02154]
ATP6V0A4 (100598544): V-type proton ATPase 116 kDa subunit a [K02154]
ATP6V0A2 (100598741): V-type proton ATPase 116 kDa subunit a isoform X1 [K02154]
ATP6V0A1 (100603157): V-type proton ATPase 116 kDa subunit a isoform X1 [K02154]
ATP6V0C (100581942): V-type proton ATPase 16 kDa proteolipid subunit [K02155]
101178102: V-type proton ATPase 16 kDa proteolipid subunit-like [K02155]
ATP6V0B (100597955): V-type proton ATPase 21 kDa proteolipid subunit [K03661]
CACNA1A (100602682): voltage-dependent P/Q-type calcium channel subunit alpha-1A isoform X1 [K04344]
STX1A (100582896): syntaxin-1A [K04560]
CLTA (100591078): clathrin light chain A isoform X4 [K04644]
CLTB (100588698): clathrin light chain B isoform X1 [K04645]
CLTCL1 (100591957): clathrin heavy chain 2 isoform X1 [K04646]
CLTC (100597617): clathrin heavy chain 1 isoform X7 [K04646]
CACNA1B (100584807): voltage-dependent N-type calcium channel subunit alpha-1B isoform X1 [K04849]
SLC6A1 (100580505): sodium- and chloride-dependent GABA transporter 1 [K05034]
SLC6A2 (100598446): sodium-dependent noradrenaline transporter isoform X2 [K05035]
SLC6A3 (100596846): sodium-dependent dopamine transporter [K05036]
SLC6A4 (100596376): sodium-dependent serotonin transporter [K05037]
SLC6A5 (100585180): sodium- and chloride-dependent glycine transporter 2 isoform X1 [K05038]
SLC6A9 (100598873): sodium- and chloride-dependent glycine transporter 1 isoform X1 [K05038]
SLC6A7 (100599826): sodium-dependent proline transporter isoform X1 [K05040]
SLC6A11 (100580163): sodium- and chloride-dependent GABA transporter 3 [K05044]
SLC6A12 (100579422): sodium- and chloride-dependent betaine transporter [K05045]
SLC6A13 (100579761): sodium- and chloride-dependent GABA transporter 2 [K05046]
SLC1A1 (100603236): excitatory amino acid transporter 3 [K05612]
SLC1A2 (100590219): excitatory amino acid transporter 2 isoform X1 [K05613]
SLC1A3 (100587553): excitatory amino acid transporter 1 [K05614]
SLC1A6 (100588994): excitatory amino acid transporter 4 [K05617]
SLC1A7 (100595967): excitatory amino acid transporter 5 isoform X2 [K05618]
NSF (100597907): vesicle-fusing ATPase isoform X3 [K06027; EC 3.6.4.6]
RAB3A (100606045): ras-related protein Rab-3A [K07882]
SLC18A2 (100586312): synaptic vesicular amine transporter [K08155]
SLC18A1 (100592997): chromaffin granule amine transporter isoform X1 [K08155]
STX2 (100580995): syntaxin-2 isoform X1 [K08486]
STX3 (100582998): syntaxin-3 isoform X1 [K08486]
STX1B (100602607): syntaxin-1B [K08486]
AP2A2 (100579581): AP-2 complex subunit alpha-2 isoform X1 [K11824]
AP2A1 (100587068): AP-2 complex subunit alpha-1 isoform X1 [K11824]
AP2B1 (100594930): AP-2 complex subunit beta isoform X1 [K11825]
AP2M1 (100580778): AP-2 complex subunit mu [K11826]
AP2S1 (100586458): AP-2 complex subunit sigma [K11827]
SLC17A8 (100586734): vesicular glutamate transporter 3 isoform X1 [K12302]
SLC17A6 (100587650): vesicular glutamate transporter 2 [K12302]
SLC17A7 (100599485): vesicular glutamate transporter 1 [K12302]
VAMP2 (100587451): vesicle-associated membrane protein 2 [K13504]
SLC18A3 (100585211): vesicular acetylcholine transporter [K14636]
SLC32A1 (100590105): vesicular inhibitory amino acid transporter [K15015]
SYT1 (100601914): synaptotagmin-1 [K15290]
RIMS1 (100605683): regulating synaptic membrane exocytosis protein 1 [K15291]
STXBP1 (100582035): syntaxin-binding protein 1 isoform X1 [K15292]
UNC13B (100593085): protein unc-13 A/B/C [K15293]
UNC13C (100596083): protein unc-13 A/B/C [K15293]
UNC13A (100602347): protein unc-13 A/B/C [K15293]
CPLX2 (100583869): complexin-1/2 [K15294]
CPLX1 (100601028): complexin-1/2 [K15294]
CPLX3 (100587287): complexin-3/4 [K15295]
CPLX4 (100592432): complexin-3/4 [K15295]
NAPA (100579203): alpha-soluble NSF attachment protein [K15296]
SNAP25 (100587181): synaptosomal-associated protein 25 [K18211]
DNM2 (100590132): LOW QUALITY PROTEIN: dynamin-2 [K23484; EC 3.6.5.5]

This pathway is Synaptic vesicle cycle - Nomascus leucogenys (northern white-cheeked gibbon).
KEGG pathway nle04721
Class: Organismal Systems > Nervous system

Communication between neurons is mediated by the release of neurotransmitter from synaptic vesicles (SVs). At the nerve terminal, SVs cycle through repetitive episodes of exocytosis and endocytosis. SVs are filled with neurotransmitters by active transport. The loaded SVs are then docked at a specialized region of the presynaptic plasma membrane known as the active zone, where they undergo a priming reaction. Upon arrival of an action potential, Ca2+ enters through voltage-gated channels and neurotransmitter is released by exocytosis, usually in less than a millisecond. After fusion, the vesicle is retrieved by endocytosis and reloaded for another round of exocytosis.
